(S)-allantoin degradation in Jiella pacifica

Class: Nitrogen metabolism. Proteins placed by automatic annotation (unreviewed entries).

Sub-pathway: (S)-ureidoglycolate from allantoate (aminidohydrolase route)
Step 1 of 1: allantoicase (EC 3.5.3.4). Genes: alc (GTK09_12210, A0A6N9T5Z4)
  allantoate + H2O = (S)-ureidoglycolate + urea [RHEA:11016]

Not placed at a step:
Member: ureidoglycolate lyase (EC 4.3.2.3). Genes: allA (GTK09_12215, A0A6N9T1J7)
  (S)-ureidoglycolate = urea + glyoxylate [RHEA:11304]
